Pathway: beta-Lactam resistance - Ferrimonas balearica
KEGG pathway fbl01501
Organism: Ferrimonas balearica (Prokaryotes > Bacteria > other Gammaproteobacteria > Ferrimonas)
The steps and any description are KEGG's general ones. This genome's genes are matched to them by orthology.
Class: Human Diseases > Drug resistance: antimicrobial

Interactions and regulation (reference wiring, genes placed by orthology)
Key: -> activation, -| inhibition, => induced expression, =| repressed expression, --- binding, -+- dissociation, ..> indirect effect, -/- lost interaction, ... state change.
Fbal_1462 [bla2] -| beta-Lactam antibiotics
beta-Lactam antibiotics -| Fbal_0315 [mrcA]; Fbal_0819 [mrdA]; Fbal_0340 [ftsI]; the complex of Fbal_1298 [acrB] group (Fbal_1298 [acrB], Fbal_3644 [acrB], Fbal_2786 [acrB], Fbal_2781 [acrB]) + Fbal_2782 [acrA] group (Fbal_2782 [acrA], Fbal_1761 [acrA], Fbal_1297 [acrA], Fbal_3645 [acrA], Fbal_1291 [acrA]) + Fbal_3287 [tolC]/Fbal_1763 [oprM]
beta-Lactam antibiotics -> Fbal_0886 [ampG]; Fbal_3304 [oppA] group (Fbal_3304 [oppA], Fbal_3303 [oppB], Fbal_3302 [oppC], Fbal_3301 [oppD], Fbal_3300 [oppF]) (indirect effect)
Fbal_3304 [oppA] group -> Fbal_2516 [nagZ] (indirect effect)
Fbal_0886 [ampG] -> Fbal_2516 [nagZ] (indirect effect)

Genes
Fbal_0886: major facilitator superfamily MFS_1 [K08218]
Fbal_2516: Beta-N-acetylhexosaminidase [K01207; EC 3.2.1.52]
Fbal_3304: extracellular solute-binding protein family 5 [K15580]
Fbal_3303: binding-protein-dependent transport systems inner membrane component [K15581]
Fbal_3302: binding-protein-dependent transport systems inner membrane component [K15582]
Fbal_3301: oligopeptide/dipeptide ABC transporter, ATPase subunit [K15583]
Fbal_3300: oligopeptide/dipeptide ABC transporter, ATPase subunit [K10823]
Fbal_2782: efflux transporter, RND family, MFP subunit [K03585]
Fbal_1761: efflux transporter, RND family, MFP subunit [K03585]
Fbal_1297: efflux transporter, RND family, MFP subunit [K03585]
Fbal_3645: efflux transporter, RND family, MFP subunit [K03585]
Fbal_1291: efflux transporter, RND family, MFP subunit [K03585]
Fbal_1298: acriflavin resistance protein [K18138]
Fbal_3644: acriflavin resistance protein [K18138]
Fbal_2786: transporter, hydrophobe/amphiphile efflux-1 (HAE1) family [K18138]
Fbal_2781: transporter, hydrophobe/amphiphile efflux-1 (HAE1) family [K18138]
Fbal_1763: RND efflux system, outer membrane lipoprotein, NodT family [K18139]
Fbal_3287: type I secretion outer membrane protein, TolC family [K12340]
Fbal_0315: penicillin-binding protein, 1A family [K05366; EC 2.4.99.28, 3.4.16.4]
Fbal_0819: penicillin-binding protein 2 [K05515; EC 3.4.16.4]
Fbal_0340: peptidoglycan synthetase FtsI [K03587; EC 3.4.16.4]
Fbal_1462: beta-lactamase domain protein [K17837; EC 3.5.2.6]
